Organism: Spirosoma taeanense. Proteins placed by automatic annotation (unreviewed entries).

Sub-pathway: 1-deoxy-D-xylulose 5-phosphate from D-glyceraldehyde 3-phosphate and pyruvate
Step 1 of 1: 1-deoxy-D-xylulose-5-phosphate synthase (EC 2.2.1.7). Genes: dxs (HNV11_21265, A0A6M5YEI1)
  D-glyceraldehyde 3-phosphate + pyruvate + H(+) = 1-deoxy-D-xylulose 5-phosphate + CO2 [RHEA:12605]

Pathway: 1-deoxy-D-xylulose 5-phosphate biosynthesis (metabolic intermediate biosynthesis) in Spirosoma taeanense.
